Organism: Olea europaea
Source: MapMan bin assignment (PLAZA 5.0)

Exosome complex (30):
Oeu060551.2, Oeu009627.1, Oeu001248.1, Oeu047172.1, Oeu036584.1, Oeu030983.1, Oeu028627.2, Oeu012456.1, Oeu005668.1, Oeu006227.1, Oeu047890.1, Oeu013596.1, Oeu035015.2, Oeu027351.4, Oeu005412.1, Oeu028825.1, Oeu016899.1, Oeu032874.2, Oeu017963.1, Oeu054828.1, Oeu036086.1, Oeu017945.1, Oeu006813.1, Oeu035987.1, Oeu051308.2,
Oeu043861.1, Oeu019888.4, Oeu052532.1, Oeu000156.1, Oeu025886.1

MRNA deadenylation-dependent decay (43):
Oeu017385.1 Oeu035612.2 Oeu000038.3 Oeu017646.1 Oeu027724.1 Oeu047709.3 Oeu052010.1 Oeu004519.3 Oeu035574.3 Oeu026625.1 Oeu059066.2 Oeu031464.1 Oeu033973.1 Oeu062274.1 Oeu012680.1 Oeu062674.2 Oeu003833.1 Oeu010889.1 Oeu053288.1 Oeu049405.1 Oeu056353.1 Oeu005542.2 Oeu061519.1 Oeu041874.1 Oeu026879.1
Oeu047835.2 Oeu048785.2 Oeu025934.1 Oeu056981.1 Oeu058503.1 Oeu058500.1 Oeu032039.2 Oeu054527.2 Oeu063862.1 Oeu009313.1 Oeu064574.1 Oeu062136.1 Oeu007201.1 Oeu051660.1 Oeu018295.1 Oeu064576.1 Oeu017237.1 Oeu057582.1

Non-canonical decapping and decay (4):
Oeu007055.2, Oeu007335.1, Oeu017029.1, Oeu017031.1

MapMan bin: RNA processing > RNA surveillance
Identifier: 16.4
Parent bin: RNA processing
Child terms with annotated genes: RNA processing > RNA surveillance > exosome complex (30); RNA processing > RNA surveillance > mRNA deadenylation-dependent decay (43); RNA processing > RNA surveillance > non-canonical RNA decapping and decay (4)
